N-acetylneuraminate degradation in Asanoa ishikariensis

Class: Amino-sugar metabolism. Proteins placed by automatic annotation (unreviewed entries).

Sub-pathway: D-fructose 6-phosphate from N-acetylneuraminate
Step 3 of 5: N-acylglucosamine-6-phosphate 2-epimerase (EC 5.1.3.9). Genes: SAMN05421684_6796 (A0A1H3U956)
  an N-acyl-D-glucosamine 6-phosphate = an N-acyl-D-mannosamine 6-phosphate [RHEA:23932]
